Pathway: Degradation of flavonoids - Vibrio owensii
KEGG pathway vow00946
Organism: Vibrio owensii (Prokaryotes > Bacteria > other Gammaproteobacteria > Vibrio)
Derived from the reference map by orthology, which does not show that the pathway is active here.
Class: Metabolism > Biosynthesis of other secondary metabolites

Reactions
  Daidzin => Daidzein. Daidzin + H2O <=> Daidzein + beta-D-Glucose (R13051, EC 3.2.1.21). Catalysed by beta-glucosidase: A9237_21570, A9237_25910; beta-glucosidase: A9237_26610.
  Genistin => Genistein. Genistin + H2O <=> Genistein + beta-D-Glucose (R13052, EC 3.2.1.21). Catalysed by beta-glucosidase: A9237_21570, A9237_25910; beta-glucosidase: A9237_26610.
  Isoquercitrin => Quercetin. Isoquercitrin + H2O <=> Quercetin + beta-D-Glucose (R13065, EC 3.2.1.21). Catalysed by beta-glucosidase: A9237_21570, A9237_25910; beta-glucosidase: A9237_26610.
  Naringenin 7-O-beta-D-glucoside => Naringenin. Naringenin 7-O-beta-D-glucoside + H2O <=> Naringenin + beta-D-Glucose (R13081, EC 3.2.1.21). Catalysed by beta-glucosidase: A9237_21570, A9237_25910; beta-glucosidase: A9237_26610.
